Organism: Mycolicibacterium hodleri. Proteins placed by automatic annotation (unreviewed entries).

Sub-pathway: AMP from ADP
Step 1 of 1: adenylate kinase (EC 2.7.4.3). Genes: adk (EAH80_12415, A0A502EDB8), adk (D8S82_12485, A0A544W2B7)
  AMP + ATP = 2 ADP [RHEA:12973]

Sub-pathway: AMP from adenine
Step 1 of 1: adenine phosphoribosyltransferase (EC 2.4.2.7). Genes: apt (EAH80_22630, A0A502E449), apt (D8S82_20915, A0A544VXJ7)
  AMP + diphosphate = 5-phospho-alpha-D-ribose 1-diphosphate + adenine [RHEA:16609]

Pathway: AMP biosynthesis via salvage pathway (purine metabolism) in Mycolicibacterium hodleri.
